Pinene, camphor and geraniol degradation - Pedobacter riviphilus
KEGG pathway prk00907
Organism: Pedobacter riviphilus (Prokaryotes > Bacteria > Bacteroidota > Pedobacter)
Genes are placed on KEGG's reference pathway by orthology. The organism may not use every step.
Class: Metabolism > Metabolism of terpenoids and polyketides

[Reactions]
* 3-Hydroxy-3-(4-methylpent-3-en-1-yl)glutaryl-CoA => 7-Methyl-3-oxo-6-octenoyl-CoA. 3-Hydroxy-3-(4-methylpent-3-en-1-yl)glutaryl-CoA <=> 7-Methyl-3-oxo-6-octenoyl-CoA + Acetate (R08090, EC 4.1.3.4). Catalysed by hydroxymethylglutaryl-CoA lyase: H9N25_12620.
* 7-Methyl-3-oxo-6-octenoyl-CoA => 5-Methylhex-4-enoyl-CoA. 7-Methyl-3-oxo-6-octenoyl-CoA + CoA <=> 5-Methylhex-4-enoyl-CoA + Acetyl-CoA (R08091, EC 2.3.1.16). Catalysed by acetyl-CoA acyltransferase: H9N25_17030.
* 5-Methyl-3-oxo-4-hexenoyl-CoA => 3-Methylcrotonyl-CoA. 5-Methyl-3-oxo-4-hexenoyl-CoA + CoA <=> 3-Methylcrotonyl-CoA + Acetyl-CoA (R08095, EC 2.3.1.16). Catalysed by acetyl-CoA acyltransferase: H9N25_17030.
